Carnitine metabolism in Onishia taeanensis

Class: Amine and polyamine metabolism. Proteins placed by automatic annotation (unreviewed entries).

Member: carnitine 3-dehydrogenase (EC 1.1.1.108). Genes: SAMN05216571_11823 (A0A1G7V1C3)
  carnitine + NAD(+) = 3-dehydrocarnitine + NADH + H(+) [RHEA:19265]
